Porphyrin metabolism - Trichothermofontia sichuanensis
KEGG pathway tsz00860
Organism: Trichothermofontia sichuanensis (Prokaryotes > Bacteria > Cyanobacteriota > Trichothermofontia)
The steps and any description are KEGG's general ones. This genome's genes are matched to them by orthology.
Class: Metabolism > Metabolism of cofactors and vitamins

[Heme biosynthesis, plants and bacteria, glutamate => heme (module M00121, complete in this genome)]
1) L-Glutamate => L-Glutamyl-tRNA(Glu). tRNA(Glu) + L-Glutamate + ATP <=> L-Glutamyl-tRNA(Glu) + Diphosphate + AMP (R05578, EC 6.1.1.17). Catalysed by glutamyl-tRNA synthetase: gltX (OOK60_11520).
2) L-Glutamyl-tRNA(Glu) => (S)-4-Amino-5-oxopentanoate. L-Glutamyl-tRNA(Glu) + NADPH + H+ <=> (S)-4-Amino-5-oxopentanoate + tRNA(Glu) + NADP+ (R04109, EC 1.2.1.70). Catalysed by glutamyl-tRNA reductase: OOK60_15705.
3) (S)-4-Amino-5-oxopentanoate => 5-Aminolevulinate. 5-Aminolevulinate <=> (S)-4-Amino-5-oxopentanoate (R02272, EC 5.4.3.8). Catalysed by glutamate-1-semialdehyde 2,1-aminomutase: hemL (OOK60_17790).
4) 5-Aminolevulinate => Porphobilinogen. 2 5-Aminolevulinate <=> Porphobilinogen + 2 H2O (R00036, EC 4.2.1.24). Catalysed by porphobilinogen synthase: hemB (OOK60_07480).
5) Porphobilinogen => Hydroxymethylbilane. 4 Porphobilinogen + H2O <=> Hydroxymethylbilane + 4 Ammonia (R00084, EC 2.5.1.61). Catalysed by hydroxymethylbilane synthase: hemC (OOK60_00850).
6) Hydroxymethylbilane => Uroporphyrinogen III. Hydroxymethylbilane <=> Uroporphyrinogen III + H2O (R03165, EC 4.2.1.75). Catalysed by uroporphyrinogen III methyltransferase / synthase: cobA (OOK60_17285).
7) Uroporphyrinogen III => Coproporphyrinogen III. Uroporphyrinogen III <=> Coproporphyrinogen III + 4 CO2 (R03197, EC 4.1.1.37). Catalysed by uroporphyrinogen decarboxylase: hemE (OOK60_11805).
8) Coproporphyrinogen III => Protoporphyrinogen IX. Coproporphyrinogen III + Oxygen <=> Protoporphyrinogen IX + 2 CO2 + 2 H2O (R03220, EC 1.3.3.3). Catalysed by coproporphyrinogen III oxidase: hemF (OOK60_14825). Alternatively: Coproporphyrinogen III + 2 S-Adenosyl-L-methionine <=> Protoporphyrinogen IX + 2 CO2 + 2 L-Methionine + 2 5'-Deoxyadenosine (R06895, EC 1.3.98.3). Catalysed by oxygen-independent coproporphyrinogen III oxidase: hemN (OOK60_01700).
9) Protoporphyrinogen IX => Protoporphyrin. Protoporphyrinogen IX + 3 Acceptor <=> Protoporphyrin + 3 Reduced acceptor (R12605, EC 1.3.99.-). Catalysed by protoporphyrinogen IX oxidase: hemJ (OOK60_15630).
10) Protoporphyrin => Heme. Protoporphyrin + Fe2+ <=> Heme + 2 H+ (R00310, EC 4.98.1.1). Catalysed by protoporphyrin/coproporphyrin ferrochelatase: hemH (OOK60_10045), OOK60_11680.

[Cobalamin biosynthesis, anaerobic, uroporphyrinogen III => sirohydrochlorin => cobyrinate a,c-diamide (module M00924, partly present)]
1) Uroporphyrinogen III => Precorrin 2. 2 S-Adenosyl-L-methionine + Uroporphyrinogen III <=> 2 S-Adenosyl-L-homocysteine + Precorrin 2 (R03194, EC 2.1.1.107). Catalysed by uroporphyrin-III C-methyltransferase: cobA (OOK60_02810); uroporphyrinogen III methyltransferase / synthase: cobA.
2) Precorrin 2 => Sirohydrochlorin. Reaction R03947. No gene is listed for this step.
3) Sirohydrochlorin => Cobalt-sirohydrochlorin. Sirohydrochlorin + Cobalt ion <=> Cobalt-sirohydrochlorin + 2 H+ (R05807, EC 4.99.1.3). Catalysed by sirohydrochlorin cobaltochelatase: OOK60_06615, OOK60_07440.
4) Cobalt-sirohydrochlorin => Cobalt-factor III. Cobalt-sirohydrochlorin + S-Adenosyl-L-methionine <=> Cobalt-factor III + S-Adenosyl-L-homocysteine (R05808, EC 2.1.1.151). Catalysed by precorrin-2/cobalt-factor-2 C20-methyltransferase: OOK60_13250.
5) Cobalt-factor III => Cobalt-precorrin 4. S-Adenosyl-L-methionine + Cobalt-factor III + Reduced acceptor <=> S-Adenosyl-L-homocysteine + Cobalt-precorrin 4 + Acceptor (R11580, EC 2.1.1.272). Catalysed by cobalt-precorrin 5A hydrolase / cobalt-factor III methyltransferase / precorrin-3B C17-methyltransferase: cobJ (OOK60_02795).
6) Cobalt-precorrin 4 => Cobalt-precorrin 5A. Cobalt-precorrin 4 + S-Adenosyl-L-methionine <=> Cobalt-precorrin 5A + S-Adenosyl-L-homocysteine (R05810, EC 2.1.1.271). Catalysed by precorrin-4/cobalt-precorrin-4 C11-methyltransferase: cobM (OOK60_07265).
7) Cobalt-precorrin 5A => Cobalt-precorrin 5B. Cobalt-precorrin 5A + H2O <=> Cobalt-precorrin 5B + Acetaldehyde (R07772, EC 3.7.1.12). Catalysed by cobalt-precorrin 5A hydrolase / cobalt-factor III methyltransferase / precorrin-3B C17-methyltransferase: cobJ.
8) Cobalt-precorrin 5B => Cobalt-precorrin 6. Cobalt-precorrin 5B + S-Adenosyl-L-methionine <=> Cobalt-precorrin 6 + S-Adenosyl-L-homocysteine (R07773, EC 2.1.1.195). Catalysed by cobalt-precorrin-5B (C1)-methyltransferase: cbiD (OOK60_05160).
9) Cobalt-precorrin 6 => Cobalt-dihydro-precorrin 6. Cobalt-precorrin 6 + NADH + H+ <=> Cobalt-dihydro-precorrin 6 + NAD+ (R05812, EC 1.3.1.106). Catalysed by precorrin-6A/cobalt-precorrin-6A reductase: OOK60_02235.
10) Cobalt-dihydro-precorrin 6 => Cobalt-precorrin 7. Cobalt-dihydro-precorrin 6 + S-Adenosyl-L-methionine <=> Cobalt-precorrin 7 + S-Adenosyl-L-homocysteine + CO2 (R07774, EC 2.1.1.196). Catalysed by precorrin-6B C5,15-methyltransferase / cobalt-precorrin-6B C5,C15-methyltransferase: cbiE (OOK60_06320); cobalt-precorrin-6B (C15)-methyltransferase: cbiT (OOK60_05505).
11) Cobalt-precorrin 7 => Cobalt-precorrin 8. Cobalt-precorrin 7 + S-Adenosyl-L-methionine <=> Cobalt-precorrin 8 + S-Adenosyl-L-homocysteine (R07775, EC 2.1.1.289). Catalysed by precorrin-6B C5,15-methyltransferase / cobalt-precorrin-6B C5,C15-methyltransferase: cbiE.
12) Cobalt-precorrin 8 <=> Cobyrinate (R05814, EC 5.4.99.60). Catalysed by precorrin-8X/cobalt-precorrin-8 methylmutase: OOK60_04995, OOK60_11980.
13) Cobyrinate => Cob(II)yrinate a,c diamide. Cobyrinate + 2 L-Glutamine + 2 ATP + 2 H2O <=> Cob(II)yrinate a,c diamide + 2 L-Glutamate + 2 ADP + 2 Orthophosphate (R05815, EC 6.3.5.11). Catalysed by cobyrinic acid a,c-diamide synthase: OOK60_02660.

[Cobalamin biosynthesis, aerobic, uroporphyrinogen III => precorrin 2 => cobyrinate a,c-diamide (module M00925, partly present)]
1) Uroporphyrinogen III => Precorrin 2. Reaction R03194 (cobA), as in step 1 of module M00924.
2) Precorrin 2 => Precorrin 3A. S-Adenosyl-L-methionine + Precorrin 2 <=> S-Adenosyl-L-homocysteine + Precorrin 3A + H+ (R03948, EC 2.1.1.130). Catalysed by precorrin-2/cobalt-factor-2 C20-methyltransferase: OOK60_13250.
3) Precorrin 3A => Precorrin 3B. Reaction R05217. No gene is listed for this step.
4) Precorrin 3B => Precorrin 4. S-Adenosyl-L-methionine + Precorrin 3B <=> S-Adenosyl-L-homocysteine + Precorrin 4 (R05180, EC 2.1.1.131). Catalysed by cobalt-precorrin 5A hydrolase / cobalt-factor III methyltransferase / precorrin-3B C17-methyltransferase: cobJ.
5) Precorrin 4 => Precorrin 5. S-Adenosyl-L-methionine + Precorrin 4 <=> S-Adenosyl-L-homocysteine + Precorrin 5 (R05181, EC 2.1.1.133). Catalysed by precorrin-4/cobalt-precorrin-4 C11-methyltransferase: cobM.
6) Precorrin 5 => Precorrin 6X. Reaction R05219. No gene is listed for this step.
7) Precorrin 6X => Precorrin 6Y. Precorrin 6Y + NADP+ <=> Precorrin 6X + NADPH + H+ (R05150, EC 1.3.1.54). Catalysed by precorrin-6A/cobalt-precorrin-6A reductase: OOK60_02235.
8) Precorrin 6Y => Precorrin 8X. 2 S-Adenosyl-L-methionine + Precorrin 6Y <=> 2 S-Adenosyl-L-homocysteine + Precorrin 8X + CO2 (R05149, EC 2.1.1.132). Catalysed by precorrin-6B C5,15-methyltransferase / cobalt-precorrin-6B C5,C15-methyltransferase: cbiE.
9) Precorrin 8X <=> Hydrogenobyrinate (R05177, EC 5.4.99.61). Catalysed by precorrin-8X/cobalt-precorrin-8 methylmutase: OOK60_04995, OOK60_11980.
10) Hydrogenobyrinate => Hydrogenobyrinate a,c diamide. Hydrogenobyrinate + 2 L-Glutamine + 2 ATP + 2 H2O <=> Hydrogenobyrinate a,c diamide + 2 Orthophosphate + 2 L-Glutamate + 2 ADP (R05224, EC 6.3.5.9). Catalysed by cobyrinic acid a,c-diamide synthase: OOK60_02660.
11) Hydrogenobyrinate a,c diamide => Cob(II)yrinate a,c diamide. Hydrogenobyrinate a,c diamide + Cobalt ion + ATP + H2O <=> Cob(II)yrinate a,c diamide + Orthophosphate + ADP + H+ (R05227, EC 6.6.1.2). Catalysed by cobaltochelatase CobN: cobN (OOK60_17455).

[Cobalamin biosynthesis, cobyrinate a,c-diamide => cobalamin (module M00122, partly present)]
1) Cob(II)yrinate a,c diamide => Adenosyl cobyrinate a,c diamide. 2 ATP + 2 Cob(II)yrinate a,c diamide + [Reduced NADPH---hemoprotein reductase] <=> 2 Triphosphate + 2 Adenosyl cobyrinate a,c diamide + [Oxidized NADPH---hemoprotein reductase] (R12184, EC 2.5.1.17). Catalysed by cob(I)alamin adenosyltransferase: OOK60_08250; cob(I)alamin adenosyltransferase: OOK60_06250, cobO (OOK60_11485).
2) Adenosyl cobyrinate a,c diamide => Adenosyl cobyrinate hexaamide. Adenosyl cobyrinate a,c diamide + 4 L-Glutamine + 4 ATP + 4 H2O <=> Adenosyl cobyrinate hexaamide + 4 L-Glutamate + 4 Orthophosphate + 4 ADP (R05225, EC 6.3.5.10). Catalysed by adenosylcobyric acid synthase: cobQ (OOK60_05055).
3) Adenosyl cobyrinate hexaamide => Adenosyl cobinamide. ATP + Adenosyl cobyrinate hexaamide + (R)-1-Aminopropan-2-ol <=> ADP + Orthophosphate + Adenosyl cobinamide (R07302, EC 6.3.1.10). Catalysed by adenosylcobinamide-phosphate synthase: cbiB (OOK60_16840).
4) Adenosyl cobinamide => Adenosyl cobinamide phosphate. Adenosyl cobinamide + ATP <=> Adenosyl cobinamide phosphate + ADP (R05221, EC 2.7.1.156). Catalysed by adenosylcobinamide kinase / adenosylcobinamide-phosphate guanylyltransferase: cobU (OOK60_15265). Alternatively: Adenosyl cobinamide + GTP <=> Adenosyl cobinamide phosphate + GDP (R06558, EC 2.7.1.156). Catalysed by adenosylcobinamide kinase / adenosylcobinamide-phosphate guanylyltransferase: cobU.
Alternative to steps 3-4: Adenosyl cobyrinate hexaamide => Adenosyl cobinamide phosphate. Adenosyl cobyrinate hexaamide + D-1-Aminopropan-2-ol O-phosphate + ATP <=> Adenosyl cobinamide phosphate + ADP + Orthophosphate (R06529, EC 6.3.1.10). Catalysed by adenosylcobinamide-phosphate synthase: cbiB.
5) Adenosyl cobinamide phosphate => Adenosine-GDP-cobinamide. Adenosyl cobinamide phosphate + GTP <=> Adenosine-GDP-cobinamide + Diphosphate (R05222, EC 2.7.7.62). Catalysed by adenosylcobinamide kinase / adenosylcobinamide-phosphate guanylyltransferase: cobU.
6) New starting compound: Dimethylbenzimidazole => N1-(5-Phospho-alpha-D-ribosyl)-5,6-dimethylbenzimidazole. Reaction R04148. No gene is listed for this step.
7) N1-(5-Phospho-alpha-D-ribosyl)-5,6-dimethylbenzimidazole => alpha-Ribazole. Reaction R04594. No gene is listed for this step.
8) Adenosine-GDP-cobinamide + alpha-Ribazole => Cobamide coenzyme. Cobamide coenzyme + GMP <=> Adenosine-GDP-cobinamide + alpha-Ribazole (R05223, EC 2.7.8.26). Catalysed by adenosylcobinamide-GDP ribazoletransferase: cobS (OOK60_02755).

[Further reactions]
Coproporphyrin III => Fe-coproporphyrin III. Fe-coproporphyrin III + 2 H+ <=> Coproporphyrin III + Fe2+ (R11329, EC 4.99.1.9). Catalysed by protoporphyrin/coproporphyrin ferrochelatase: hemH, OOK60_11680.
Cob(I)yrinate a,c diamide => Adenosyl cobyrinate a,c diamide. Cob(I)yrinate a,c diamide + ATP <=> Adenosyl cobyrinate a,c diamide + Triphosphate (R05220, EC 2.5.1.17). Catalysed by cob(I)alamin adenosyltransferase: OOK60_08250; cob(I)alamin adenosyltransferase: OOK60_06250, cobO.
Uroporphyrinogen I => Coproporphyrinogen I. Uroporphyrinogen I <=> Coproporphyrinogen I + 4 CO2 (R04972, EC 4.1.1.37). Catalysed by uroporphyrinogen decarboxylase: hemE.
Protoporphyrin => Magnesium protoporphyrin. ATP + Protoporphyrin + Magnesium cation + H2O <=> ADP + Orthophosphate + Magnesium protoporphyrin + 2 H+ (R03877, EC 6.6.1.1). Catalysed by magnesium chelatase subunit H: OOK60_00160, OOK60_14210; magnesium chelatase subunit D: bchD (OOK60_13220); magnesium chelatase subunit I: bchI (OOK60_05905).
Magnesium protoporphyrin => Magnesium protoporphyrin monomethyl ester. S-Adenosyl-L-methionine + Magnesium protoporphyrin <=> S-Adenosyl-L-homocysteine + Magnesium protoporphyrin monomethyl ester (R04237, EC 2.1.1.11). Catalysed by magnesium-protoporphyrin O-methyltransferase: bchM (OOK60_15095).
Magnesium protoporphyrin monomethyl ester => 13(1)-Hydroxy-magnesium-protoporphyrin IX 13-monomethyl ester. Magnesium protoporphyrin monomethyl ester + NADPH + H+ + Oxygen <=> 13(1)-Hydroxy-magnesium-protoporphyrin IX 13-monomethyl ester + NADP+ + H2O (R06265, EC 1.14.13.81). Catalysed by magnesium-protoporphyrin IX monomethyl ester (oxidative) cyclase: acsF (OOK60_01680), acsF (OOK60_15380).
13(1)-Hydroxy-magnesium-protoporphyrin IX 13-monomethyl ester => 13(1)-Oxo-magnesium-protoporphyrin IX 13-monomethyl ester. 13(1)-Hydroxy-magnesium-protoporphyrin IX 13-monomethyl ester + NADPH + H+ + Oxygen <=> 13(1)-Oxo-magnesium-protoporphyrin IX 13-monomethyl ester + NADP+ + 2 H2O (R06266, EC 1.14.13.81). Catalysed by magnesium-protoporphyrin IX monomethyl ester (oxidative) cyclase: acsF.
13(1)-Oxo-magnesium-protoporphyrin IX 13-monomethyl ester => Divinylprotochlorophyllide. 13(1)-Oxo-magnesium-protoporphyrin IX 13-monomethyl ester + NADPH + H+ + Oxygen <=> Divinylprotochlorophyllide + NADP+ + 2 H2O (R06267, EC 1.14.13.81). Catalysed by magnesium-protoporphyrin IX monomethyl ester (oxidative) cyclase: acsF.
Protochlorophyllide => Chlorophyllide. Chlorophyllide + NADP+ <=> Protochlorophyllide + NADPH + H+ (R03845, EC 1.3.1.33). Catalysed by protochlorophyllide reductase: OOK60_13490.
Chlorophyllide => Chlorophyll a. Chlorophyllide + Phytyl diphosphate <=> Chlorophyll a + Diphosphate (R06284, EC 2.5.1.62). Catalysed by chlorophyll/bacteriochlorophyll a synthase: chlG (OOK60_13210).
Bacteriochlorophyllide b => Geranylgeranyl bacteriochlorophyllide b. Bacteriochlorophyllide b + Geranylgeranyl diphosphate <=> Geranylgeranyl bacteriochlorophyllide b + Diphosphate (R11517, EC 2.5.1.133). Catalysed by chlorophyll/bacteriochlorophyll a synthase: chlG.
Geranylgeranyl bacteriochlorophyllide b => Bacteriochlorophyll b. Geranylgeranyl bacteriochlorophyllide b + 3 NADPH + 3 H+ <=> Bacteriochlorophyll b + 3 NADP+ (R11518, EC 1.3.1.111). Catalysed by geranylgeranyl diphosphate/geranylgeranyl-bacteriochlorophyllide a reductase: chlP (OOK60_18035).
Bacteriochlorophyllide a => Geranylgeranyl bacteriochlorophyllide a. Geranylgeranyl diphosphate + Bacteriochlorophyllide a <=> Geranylgeranyl bacteriochlorophyllide a + Diphosphate (R11514, EC 2.5.1.133). Catalysed by chlorophyll/bacteriochlorophyll a synthase: chlG.
Geranylgeranyl bacteriochlorophyllide a => Bacteriochlorophyll a. Bacteriochlorophyll a + 3 NADP+ <=> Geranylgeranyl bacteriochlorophyllide a + 3 NADPH + 3 H+ (R11226, EC 1.3.1.111). Catalysed by geranylgeranyl diphosphate/geranylgeranyl-bacteriochlorophyllide a reductase: chlP.
Chlorophyllide b => Chlorophyll b. Chlorophyllide b + Phytyl diphosphate <=> Chlorophyll b + Diphosphate (R09067, EC 2.5.1.62). Catalysed by chlorophyll/bacteriochlorophyll a synthase: chlG.
Protochlorophyllide => Chlorophyllide. Chlorophyllide + Oxidized ferredoxin + 2 ADP + 2 Orthophosphate <=> Protochlorophyllide + Reduced ferredoxin + 2 ATP + 2 H2O (R06282, EC 1.3.7.7). Catalysed by light-independent protochlorophyllide reductase subunit L: bchL (OOK60_00185); light-independent protochlorophyllide reductase subunit N: OOK60_00175; light-independent protochlorophyllide reductase subunit B: bchB (OOK60_03315).
Divinylprotochlorophyllide => Divinyl chlorophyllide a. Divinyl chlorophyllide a + NADP+ <=> Divinylprotochlorophyllide + NADPH + H+ (R06286, EC 1.3.1.33). Catalysed by protochlorophyllide reductase: OOK60_13490.
Divinylprotochlorophyllide => Protochlorophyllide. Protochlorophyllide + 2 Oxidized ferredoxin <=> Divinylprotochlorophyllide + 2 Reduced ferredoxin + 2 H+ (R11519, EC 1.3.7.13). Catalysed by 3,8-divinyl protochlorophyllide a 8-vinyl-reductase (ferredoxin): OOK60_05170.
13(1)-Oxo-magnesium-protoporphyrin IX 13-monomethyl ester => Divinylprotochlorophyllide. 13(1)-Oxo-magnesium-protoporphyrin IX 13-monomethyl ester + S-Adenosyl-L-methionine <=> Divinylprotochlorophyllide + 5'-Deoxyadenosine + L-Methionine (R06270, EC 1.21.98.3). Catalysed by anaerobic magnesium-protoporphyrin IX monomethyl ester cyclase: bchE (OOK60_01705).
13(1)-Hydroxy-magnesium-protoporphyrin IX 13-monomethyl ester => 13(1)-Oxo-magnesium-protoporphyrin IX 13-monomethyl ester. 13(1)-Hydroxy-magnesium-protoporphyrin IX 13-monomethyl ester + S-Adenosyl-L-methionine <=> 13(1)-Oxo-magnesium-protoporphyrin IX 13-monomethyl ester + 5'-Deoxyadenosine + L-Methionine (R06269, EC 1.21.98.3). Catalysed by anaerobic magnesium-protoporphyrin IX monomethyl ester cyclase: bchE.
Magnesium protoporphyrin monomethyl ester => 13(1)-Hydroxy-magnesium-protoporphyrin IX 13-monomethyl ester. Magnesium protoporphyrin monomethyl ester + S-Adenosyl-L-methionine + H2O <=> 13(1)-Hydroxy-magnesium-protoporphyrin IX 13-monomethyl ester + 5'-Deoxyadenosine + L-Methionine (R06268, EC 1.21.98.3). Catalysed by anaerobic magnesium-protoporphyrin IX monomethyl ester cyclase: bchE.
Fe2+ => Fe3+. Oxygen + 4 Fe2+ + 4 H+ <=> 4 Fe3+ + 2 H2O (R00078, EC 1.16.3.1). Catalysed by bacterioferritin: bfr (OOK60_18525).
Biliverdin => Bilirubin. Bilirubin + NAD+ <=> Biliverdin + NADH + H+ (R02391, EC 1.3.1.24). Catalysed by biliverdin reductase: OOK60_12310.
Biliverdin => Bilirubin. Bilirubin + NADP+ <=> Biliverdin + NADPH + H+ (R02393, EC 1.3.1.24). Catalysed by biliverdin reductase: OOK60_12310.
Biliverdin => (3Z)-Phycocyanobilin. Biliverdin + 4 Reduced ferredoxin <=> (3Z)-Phycocyanobilin + 4 Oxidized ferredoxin (R05817, EC 1.3.7.5). Catalysed by phycocyanobilin:ferredoxin oxidoreductase: OOK60_01045.
Heme => Heme O. Heme + H2O + trans,trans-Farnesyl diphosphate <=> Heme O + Diphosphate (R07411, EC 2.5.1.141). Catalysed by heme o synthase: OOK60_17370.
Heme O => Heme A. Heme O + H2O + 2 Acceptor <=> Heme A + 2 Reduced acceptor (R07412, EC 1.17.99.9). Catalysed by heme a synthase: OOK60_17365.
Heme => Biliverdin + Fe2+. Heme + 6 Reduced ferredoxin + 3 Oxygen + 6 H+ <=> Biliverdin + Fe2+ + CO + 6 Oxidized ferredoxin + 3 H2O (R11579, EC 1.14.15.20). Catalysed by heme oxygenase (biliverdin-producing, ferredoxin): OOK60_01105, OOK60_01695.
Cob(I)alamin => Cobamide coenzyme. ATP + Cob(I)alamin <=> Triphosphate + Cobamide coenzyme (R01492, EC 2.5.1.17). Catalysed by cob(I)alamin adenosyltransferase: OOK60_08250; cob(I)alamin adenosyltransferase: OOK60_06250, cobO.
Cobinamide => Adenosyl cobinamide. ATP + Cobinamide <=> Triphosphate + Adenosyl cobinamide (R07268, EC 2.5.1.17). Catalysed by cob(I)alamin adenosyltransferase: OOK60_08250; cob(I)alamin adenosyltransferase: OOK60_06250, cobO.

[Modules complete in this genome]
Heme biosynthesis, plants and bacteria, glutamate => heme (M00121)
